Thymidylate biosynthesis in Pontivivens ytuae MT2928

Genome GCF_015679265.1 (Alphaproteobacteria); 4 of 7 orthologous groups present.

- Dcd, dCTP deaminase (COG0717; EC 3.5.4.13): I0K15_RS15285 (WP_196102364.1, 360 aa)
- Dut, dUTP pyrophosphatase (dUTPase) (COG0756; EC 3.6.1.23): I0K15_RS05395 (WP_196105380.1, 160 aa)
- ThyX, Thymidylate synthase, FAD-dependent (COG1351; EC 2.1.1.148): I0K15_RS04220 (WP_196104169.1, 302 aa)
- Tmk, Thymidylate kinase (COG0125; EC 2.7.4.9): I0K15_RS02280 (WP_196103840.1, 206 aa)
Not found in this genome: NrdD (COG1328), Dut2 (COG4508), ThyA (COG0207)
